Siroheme biosynthesis in Desmospora activa DSM 45169

Class: Porphyrin-containing compound metabolism. Proteins placed by automatic annotation (unreviewed entries).

Sub-pathway: sirohydrochlorin from precorrin-2
Step 1 of 1: precorrin-2 dehydrogenase (EC 1.3.1.76). Genes: C8J48_0651 (A0A2T4Z865)
  precorrin-2 + NAD(+) = sirohydrochlorin + NADH + 2 H(+) [RHEA:15613]
